MapMan bin: External stimuli response > gravity
Species: Davidia involucrata
Database: MapMan bin assignment (PLAZA 5.0)
Identifier: 26.3
Parent bin: External stimuli response
Child terms with annotated genes: External stimuli response > gravity > sensing and signalling (20)

External stimuli response > gravity > sensing and signalling (20):
Dinv04049, Dinv05086, Dinv11689, Dinv16913, Dinv21055, Dinv22017, Dinv24909, Dinv25648, Dinv25840, Dinv26931, Dinv26995, Dinv31118, Dinv31616, Dinv33324, Dinv36985, Dinv37235, Dinv37852, Dinv41102, Dinv42411, Dinv44890
